Lipoteichoic acid biosynthesis in Companilactobacillus nuruki

Class: Cell wall biogenesis. Proteins placed by automatic annotation (unreviewed entries).

Member: D-alanine--[D-alanyl-carrier protein] ligase (EC 6.2.1.54). Genes: dltA (CBP76_11300, A0A2N7AS58)
  holo-[D-alanyl-carrier protein] + D-alanine + ATP = D-alanyl-[D-alanyl-carrier protein] + AMP + diphosphate [RHEA:55132]
Other members. Genes: dltD (CBP76_11285, A0A2N7AS37), dltB (CBP76_11295, A0A2N7AS46), dltC (CBP76_11290, A0A2N7AS80)
